Organism: Isoptericola variabilis 225. Proteins placed by automatic annotation (unreviewed entries).

Member: glycerol-3-phosphate dehydrogenase [NAD(P)(+)] (EC 1.1.1.94); glycerol-3-phosphate dehydrogenase (NAD(+)) (EC 1.1.1.8). Genes: gpsA (Isova_2104, F6FQ27)
  sn-glycerol 3-phosphate + NAD(+) = dihydroxyacetone phosphate + NADH + H(+) [RHEA:11092]
  sn-glycerol 3-phosphate + NADP(+) = dihydroxyacetone phosphate + NADPH + H(+) [RHEA:11096]

Pathway: glycerophospholipid metabolism (membrane lipid metabolism) in Isoptericola variabilis 225.
